Organism: Fragaria vesca
Source: MapMan bin assignment (PLAZA 5.0)

Genes assigned to this bin (1):
- FvH4_5g19150

MapMan bin: Lipid metabolism > glycerolipid biosynthesis > phosphatidylethanolamine > mitochondrial phosphatidylserine decarboxylation pathway > phosphatidylserine decarboxylase
Identifier: 5.2.4.3.3
Parent bin: Lipid metabolism > glycerolipid biosynthesis > phosphatidylethanolamine > mitochondrial phosphatidylserine decarboxylation pathway
